# Propanoate metabolism - Capsulimonas corticalis
KEGG pathway ccot00640
Organism: Capsulimonas corticalis (Prokaryotes > Bacteria > Armatimonadota > Capsulimonas)
Derived from the reference map by orthology, which does not show that the pathway is active here.
Class: Metabolism > Carbohydrate metabolism

Reactions
Propanoyl-CoA <=> Propionyladenylate. Propionyladenylate + CoA <=> AMP + Propanoyl-CoA (R00926, EC 6.2.1.1). Catalysed by acetyl-CoA synthetase: CCAX7_47600.
Propionyladenylate <=> Propanoate. ATP + Propanoate <=> Diphosphate + Propionyladenylate (R01354, EC 6.2.1.1). Catalysed by acetyl-CoA synthetase: CCAX7_47600.
Thiamin diphosphate + 2-Oxobutanoate => 2-(alpha-Hydroxypropyl)thiamine diphosphate. 2-Oxobutanoate + Thiamin diphosphate <=> 2-(alpha-Hydroxypropyl)thiamine diphosphate + CO2 (R10996, EC 1.2.4.4). Catalysed by 2-oxoisovalerate dehydrogenase E1 component: CCAX7_64730.
2-(alpha-Hydroxypropyl)thiamine diphosphate + Enzyme N6-(lipoyl)lysine <=> Enzyme N6-(S-propyldihydrolipoyl)lysine + Thiamin diphosphate (R10997, EC 1.2.4.4). Catalysed by 2-oxoisovalerate dehydrogenase E1 component: CCAX7_64730.
Enzyme N6-(dihydrolipoyl)lysine => Enzyme N6-(lipoyl)lysine. Enzyme N6-(dihydrolipoyl)lysine + NAD+ <=> Enzyme N6-(lipoyl)lysine + NADH + H+ (R07618, EC 1.8.1.4). Catalysed by dihydrolipoyl dehydrogenase: CCAX7_38290.
Propanoate <=> Propanoyl phosphate. ATP + Propanoate <=> ADP + Propanoyl phosphate (R01353, EC 2.7.2.1). Catalysed by acetate kinase: ackA (CCAX7_26410).
Acetyl-CoA => Malonyl-CoA. ATP + Acetyl-CoA + HCO3- <=> ADP + Orthophosphate + Malonyl-CoA (R00742, EC 6.4.1.2). Catalysed by acetyl-CoA carboxylase, biotin carboxylase subunit: accC1 (CCAX7_27310); acetyl-CoA carboxylase carboxyl transferase subunit alpha: accA (CCAX7_29850); acetyl-CoA carboxylase carboxyl transferase subunit beta: accD (CCAX7_29840); acetyl-CoA carboxylase biotin carboxyl carrier protein: CCAX7_59070.
Succinate <=> Succinyl-CoA. ATP + Succinate + CoA <=> ADP + Orthophosphate + Succinyl-CoA (R00405, EC 6.2.1.5). Catalysed by succinyl-CoA synthetase alpha subunit: CCAX7_47570; succinyl-CoA synthetase beta subunit: sucC (CCAX7_47590).
Glycerone phosphate => Methylglyoxal. Glycerone phosphate <=> Methylglyoxal + Orthophosphate (R01016, EC 4.2.3.3). Catalysed by methylglyoxal synthase: mgsA (CCAX7_17370).
